A KEGG organism pathway
Organism: Isoptericola variabilis (Prokaryotes > Bacteria > Actinomycetota > Isoptericola)
Projected from a reference pathway through KEGG orthologs, so not all of it need apply to this organism.

[Reaction sequence 1 (genes listed for only part of it)]
(1) Pyruvate => (R)-2-Methylmalate. Reaction R07399. No gene is listed for this step.
(2) (R)-2-Methylmalate <=> 2-Methylmaleate. (R)-2-Methylmalate <=> 2-Methylmaleate + H2O (R03896, EC 4.2.1.35). Catalysed by 3-isopropylmalate/(R)-2-methylmalate dehydratase large subunit: Isova_2138; 3-isopropylmalate/(R)-2-methylmalate dehydratase small subunit: Isova_2137.
(3) 2-Methylmaleate <=> D-erythro-3-Methylmalate. 2-Methylmaleate + H2O <=> D-erythro-3-Methylmalate (R03898, EC 4.2.1.35). Catalysed by 3-isopropylmalate/(R)-2-methylmalate dehydratase large subunit: Isova_2138; 3-isopropylmalate/(R)-2-methylmalate dehydratase small subunit: Isova_2137.
(4) D-erythro-3-Methylmalate <=> 2-Oxobutanoate. 2-Oxobutanoate + CO2 + NADH + H+ <=> D-erythro-3-Methylmalate + NAD+ (R00994, EC 1.1.1.85). Catalysed by 3-isopropylmalate dehydrogenase: Isova_2178.

[Further reactions]
Pyruvate => (S)-2-Acetolactate. (S)-2-Acetolactate + CO2 <=> 2 Pyruvate (R00226, EC 2.2.1.6). Catalysed by acetolactate synthase I/II/III large subunit: Isova_2183; acetolactate synthase I/III small subunit: Isova_2182.
Itaconate <=> Itaconyl-CoA. ATP + Itaconate + CoA <=> ADP + Orthophosphate + Itaconyl-CoA (R02404, EC 6.2.1.5). Catalysed by succinyl-CoA synthetase alpha subunit: Isova_0762; succinyl-CoA synthetase beta subunit: Isova_0761.

This pathway is C5-Branched dibasic acid metabolism - Isoptericola variabilis.
KEGG pathway iva00660
Class: Metabolism > Carbohydrate metabolism
